Pathway: Propanoate metabolism - Phytohabitans flavus
KEGG pathway pfla00640
Organism: Phytohabitans flavus (Prokaryotes > Bacteria > Actinomycetota > Phytohabitans)
The steps and any description are KEGG's general ones. This genome's genes are matched to them by orthology.
Class: Metabolism > Carbohydrate metabolism

Propanoyl-CoA metabolism, propanoyl-CoA => succinyl-CoA (module M00741, complete in this genome)
1. Propanoyl-CoA => (S)-Methylmalonyl-CoA. ATP + Propanoyl-CoA + HCO3- <=> ADP + Orthophosphate + (S)-Methylmalonyl-CoA (R01859, EC 6.4.1.3). Catalysed by acetyl-CoA/propionyl-CoA/long-chain acyl-CoA carboxylase, biotin carboxylase, biotin carboxyl carrier protein: Pflav_063670; acetyl-CoA/propionyl-CoA carboxylase carboxyl transferase subunit: Pflav_054690, accD6_2 (Pflav_057170), accD6_1 (Pflav_007820); propionyl-CoA/long-chain acyl-CoA carboxylase carboxyl transferase subunit: Pflav_063490.
2. (S)-Methylmalonyl-CoA <=> (R)-Methylmalonyl-CoA. (R)-Methylmalonyl-CoA <=> (S)-Methylmalonyl-CoA (R02765, EC 5.1.99.1). Catalysed by methylmalonyl-CoA/ethylmalonyl-CoA epimerase: mce (Pflav_084340).
3. (R)-Methylmalonyl-CoA <=> Succinyl-CoA (R00833, EC 5.4.99.2). Catalysed by methylmalonyl-CoA mutase: Pflav_028750, Pflav_028770; methylmalonyl-CoA mutase, N-terminal domain: Pflav_013390; methylmalonyl-CoA mutase, C-terminal domain: Pflav_013400.

Further reactions
- Propenoyl-CoA <=> 3-Hydroxypropionyl-CoA. 3-Hydroxypropionyl-CoA <=> Propenoyl-CoA + H2O (R03045, EC 4.2.1.17). Catalysed by enoyl-CoA hydratase: paaG_4 (Pflav_084620).
- 3-Oxopropanoate => Acetyl-CoA. 3-Oxopropanoate + CoA + NAD+ <=> Acetyl-CoA + CO2 + NADH + H+ (R00705, EC 1.2.1.18, 1.2.1.27). Catalysed by malonate-semialdehyde dehydrogenase (acetylating) / methylmalonate-semialdehyde dehydrogenase: Pflav_018650.
- 3-Oxopropanoate => Acetyl-CoA. 3-Oxopropanoate + CoA + NADP+ <=> Acetyl-CoA + CO2 + NADPH + H+ (R00706, EC 1.2.1.18). Catalysed by malonate-semialdehyde dehydrogenase (acetylating) / methylmalonate-semialdehyde dehydrogenase: Pflav_018650.
- (Z)-But-2-ene-1,2,3-tricarboxylate <=> (2S,3R)-3-Hydroxybutane-1,2,3-tricarboxylate. (2S,3R)-3-Hydroxybutane-1,2,3-tricarboxylate <=> (Z)-But-2-ene-1,2,3-tricarboxylate + H2O (R04425, EC 4.2.1.99). Catalysed by aconitate hydratase A / 2-methylisocitrate dehydratase: acnA (Pflav_049320).
- (2S,3R)-3-Hydroxybutane-1,2,3-tricarboxylate <=> Succinate. (2S,3R)-3-Hydroxybutane-1,2,3-tricarboxylate <=> Pyruvate + Succinate (R00409, EC 4.1.3.30). Catalysed by isocitrate/methylisocitrate lyase: aceA (Pflav_044170).
- Propanoyl-CoA <=> Propionyladenylate. Propionyladenylate + CoA <=> AMP + Propanoyl-CoA (R00926, EC 6.2.1.1). Catalysed by acetyl-CoA synthetase: Pflav_016840, acsA (Pflav_074900).
- Propionyladenylate <=> Propanoate. ATP + Propanoate <=> Diphosphate + Propionyladenylate (R01354, EC 6.2.1.1). Catalysed by acetyl-CoA synthetase: Pflav_016840, acsA.
- Propanoate <=> Propanoyl-CoA. ATP + Propanoate + CoA <=> ADP + Orthophosphate + Propanoyl-CoA (R00920, EC 6.2.1.13). Catalysed by acetate---CoA ligase (ADP-forming): Pflav_042990.
- Propanoyl phosphate <=> Propanoyl-CoA. Propanoyl-CoA + Orthophosphate <=> Propanoyl phosphate + CoA (R00921, EC 2.3.1.8). Catalysed by phosphate acetyltransferase: pta (Pflav_080890).
- Thiamin diphosphate + 2-Oxobutanoate => 2-(alpha-Hydroxypropyl)thiamine diphosphate. 2-Oxobutanoate + Thiamin diphosphate <=> 2-(alpha-Hydroxypropyl)thiamine diphosphate + CO2 (R10996, EC 1.2.4.4). Catalysed by 2-oxoisovalerate dehydrogenase E1 component subunit alpha: Pflav_022340, pdhA (Pflav_069090); 2-oxoisovalerate dehydrogenase E1 component subunit beta: pdhB (Pflav_069100), Pflav_022360; 2-oxoisovalerate dehydrogenase E1 component: Pflav_054400.
- 2-(alpha-Hydroxypropyl)thiamine diphosphate + Enzyme N6-(lipoyl)lysine <=> Enzyme N6-(S-propyldihydrolipoyl)lysine + Thiamin diphosphate (R10997, EC 1.2.4.4). Catalysed by 2-oxoisovalerate dehydrogenase E1 component subunit alpha: Pflav_022340, pdhA; 2-oxoisovalerate dehydrogenase E1 component subunit beta: pdhB, Pflav_022360; 2-oxoisovalerate dehydrogenase E1 component: Pflav_054400.
- Enzyme N6-(S-propyldihydrolipoyl)lysine => Enzyme N6-(dihydrolipoyl)lysine + Propanoyl-CoA. Propanoyl-CoA + Enzyme N6-(dihydrolipoyl)lysine <=> CoA + Enzyme N6-(S-propyldihydrolipoyl)lysine (R10998, EC 2.3.1.168). Catalysed by 2-oxoisovalerate dehydrogenase E2 component (dihydrolipoyl transacylase): Pflav_022370, Pflav_069110.
- Enzyme N6-(dihydrolipoyl)lysine => Enzyme N6-(lipoyl)lysine. Enzyme N6-(dihydrolipoyl)lysine + NAD+ <=> Enzyme N6-(lipoyl)lysine + NADH + H+ (R07618, EC 1.8.1.4). Catalysed by dihydrolipoyl dehydrogenase: pdhD_2 (Pflav_053760), pdhD_1 (Pflav_036690).
- Propanoate <=> Propanoyl-CoA. Acetyl-CoA + Propanoate <=> Acetate + Propanoyl-CoA (R00928, EC 2.8.3.1). Catalysed by propionate CoA-transferase: Pflav_017120.
- Propanoate <=> Propanoyl phosphate. ATP + Propanoate <=> ADP + Propanoyl phosphate (R01353, EC 2.7.2.1). Catalysed by acetate kinase: ackA (Pflav_080880).
- beta-Alanine <=> 3-Oxopropanoate. beta-Alanine + 2-Oxoglutarate <=> 3-Oxopropanoate + L-Glutamate (R00908, EC 2.6.1.19). Catalysed by 4-aminobutyrate aminotransferase: Pflav_048840; 4-aminobutyrate aminotransferase / (S)-3-amino-2-methylpropionate transaminase / 5-aminovalerate transaminase: gabT (Pflav_061780).
- Acetyl-CoA => Malonyl-CoA. ATP + Acetyl-CoA + HCO3- <=> ADP + Orthophosphate + Malonyl-CoA (R00742, EC 6.4.1.2). Catalysed by acetyl-CoA carboxylase, biotin carboxylase subunit: Pflav_069700; acetyl-CoA carboxylase biotin carboxyl carrier protein: Pflav_080600; acetyl-CoA/propionyl-CoA/long-chain acyl-CoA carboxylase, biotin carboxylase, biotin carboxyl carrier protein: Pflav_063670; acetyl-CoA/propionyl-CoA carboxylase carboxyl transferase subunit: Pflav_054690, accD6_2, accD6_1.
- (S)-Methylmalonate semialdehyde => Propanoyl-CoA. (S)-Methylmalonate semialdehyde + CoA + NAD+ <=> Propanoyl-CoA + CO2 + NADH + H+ (R00935, EC 1.2.1.27). Catalysed by malonate-semialdehyde dehydrogenase (acetylating) / methylmalonate-semialdehyde dehydrogenase: Pflav_018650.
- Succinate <=> Succinyl-CoA. ATP + Succinate + CoA <=> ADP + Orthophosphate + Succinyl-CoA (R00405, EC 6.2.1.5). Catalysed by succinyl-CoA synthetase alpha subunit: sucD_1 (Pflav_032310), sucD_2 (Pflav_079040); succinyl-CoA synthetase beta subunit: sucC1 (Pflav_079030).
- (S)-Lactate <=> Lactoyl-CoA. Lactoyl-CoA + Propanoate <=> (S)-Lactate + Propanoyl-CoA (R01449, EC 2.8.3.1). Catalysed by propionate CoA-transferase: Pflav_017120.

Compounds on the reference map, across all species
Acetyl-CoA; Succinate; Thiamin diphosphate; Malonyl-CoA; Succinyl-CoA; beta-Alanine; Propanoyl-CoA; 2-Oxobutanoate; Glycerone phosphate; Propanoate; (S)-Lactate; 3-Oxopropanoate; (S)-Lactaldehyde; Propanal; Acrylic acid; Methylglyoxal; Propane-1,2-diol; (S)-Methylmalonyl-CoA; Propynoate; Lactoyl-CoA; Propenoyl-CoA; 3-Hydroxypropanoate; (R)-Methylmalonyl-CoA; Methylmalonate; 2-Methylcitrate; beta-Alanyl-CoA; Propanoyl phosphate; (Z)-But-2-ene-1,2,3-tricarboxylate; (2S,3R)-3-Hydroxybutane-1,2,3-tricarboxylate; Hydroxyacetone; 3-Hydroxypropionyl-CoA; Propane-1-ol; Propionyladenylate; 2-Hydroxybutanoic acid; 3-Oxopropionyl-CoA; (S)-Methylmalonate semialdehyde; Enzyme N6-(lipoyl)lysine; Enzyme N6-(dihydrolipoyl)lysine; 2-(alpha-Hydroxypropyl)thiamine diphosphate; Enzyme N6-(S-propyldihydrolipoyl)lysine; 2-Methyl-trans-aconitate

Modules complete in this genome
- Propanoyl-CoA metabolism, propanoyl-CoA => succinyl-CoA (M00741)

Related pathways
- Glycolysis / Gluconeogenesis; Citrate cycle (TCA cycle); Glycine, serine and threonine metabolism; Cysteine and methionine metabolism; Valine, leucine and isoleucine degradation; beta-Alanine metabolism; Pyruvate metabolism; C5-Branched dibasic acid metabolism; Pantothenate and CoA biosynthesis
